Coenzyme A biosynthesis in Maribacter aurantiacus

Class: Cofactor biosynthesis. Proteins placed by automatic annotation (unreviewed entries).

Sub-pathway: CoA from (R)-pantothenate
Step 1 of 5: pantothenate kinase (EC 2.7.1.33). Genes: coaX (FEK29_03975, A0A5R8MBP5)
  (R)-pantothenate + ATP = (R)-4'-phosphopantothenate + ADP + H(+) [RHEA:16373]
Step 3 of 5: phosphopantothenoylcysteine decarboxylase (EC 4.1.1.36); phosphopantothenate--cysteine ligase (CTP) (EC 6.3.2.5). Genes: coaBC (FEK29_09305, A0A5R8M5X0)
  N-[(R)-4-phosphopantothenoyl]-L-cysteine + H(+) = (R)-4'-phosphopantetheine + CO2 [RHEA:16793]
  (R)-4'-phosphopantothenate + L-cysteine + CTP = N-[(R)-4-phosphopantothenoyl]-L-cysteine + CMP + diphosphate + H(+) [RHEA:19397]
Step 4 of 5: pantetheine-phosphate adenylyltransferase (EC 2.7.7.3). Genes: coaD (FEK29_16425, A0A5R8LWE0)
  (R)-4'-phosphopantetheine + ATP + H(+) = 3'-dephospho-CoA + diphosphate [RHEA:19801]
Step 5 of 5: dephospho-CoA kinase (EC 2.7.1.24). Genes: coaE (FEK29_09335, A0A5R8M635)
  3'-dephospho-CoA + ATP = ADP + CoA + H(+) [RHEA:18245]
